Organism: Chlamydomonas incerta. Proteins placed by automatic annotation (unreviewed entries).

Sub-pathway: isopentenyl diphosphate from 1-deoxy-D-xylulose 5-phosphate
Step 1 of 6: 1-deoxy-D-xylulose-5-phosphate reductoisomerase (EC 1.1.1.267). Genes: HXX76_008202 (A0A835SY07)
  2-C-methyl-D-erythritol 4-phosphate + NADP(+) = 1-deoxy-D-xylulose 5-phosphate + NADPH + H(+) [RHEA:13717]

Pathway: isopentenyl diphosphate biosynthesis via DXP pathway (isoprenoid biosynthesis) in Chlamydomonas incerta.
